Pyrimidine degradation in Carnobacterium maltaromaticum LMA28

Genome GCF_000317975.2 (Bacilli); 7 of 7 orthologous groups present.

- SsuD, Pyrimidine monooxygenase RutA (COG2141; EC 1.14.99.46): BN424_RS16935 (WP_015077889.1, 330 aa)
- PncA, Ureidoacrylate amidohydrolase (COG1335; EC 3.5.1.110): BN424_RS05670 (WP_010050360.1, 181 aa), BN424_RS07780 (WP_015076358.1, 186 aa)
- RidA, Enamine deaminase RidA (COG0251; EC 3.5.99.10): BN424_RS01680 (WP_010054910.1, 125 aa), BN424_RS07775 (WP_010053856.1, 130 aa), BN424_RS15915 (WP_010052113.1, 127 aa)
- NfnB, Malonic semialdehyde reductase (COG0778; EC 1.1.1.298): BN424_RS03400 (WP_015075647.1, 210 aa), BN424_RS08395 (WP_010053896.1, 248 aa), BN424_RS10770 (WP_010050789.1, 209 aa), BN424_RS14755 (WP_015077552.1, 223 aa), BN424_RS16550 (WP_015077822.1, 194 aa)
- YdfG, 3-hydroxy acid dehydrogenase (COG4221; 1.1.1.298;EC 1.1.1.381): BN424_RS04255 (WP_010050964.1, 248 aa)
- RutF, NADH-flavin reductase (COG1853; EC 1.5.1.42): BN424_RS03500 (WP_015075665.1, 206 aa)
- UraA, Xanthine/uracil permease (COG2233): BN424_RS03950 (WP_015075730.1, 442 aa), BN424_RS08030 (WP_010053778.1, 436 aa)
